Pathway: Glycosylphosphatidylinositol (GPI)-anchor biosynthesis - Leptopilina heterotoma
KEGG pathway lht00563
Organism: Leptopilina heterotoma (Eukaryotes > Animals > Insects > Hymenoptera)
Projected from a reference pathway through KEGG orthologs, so not all of it need apply to this organism.
Only part of this genome's gene assignments is listed here.
Class: Metabolism > Glycan biosynthesis and metabolism

GPI-anchor remodeling (module M00983, complete in this genome):
1) C22970 => C22971. C22970 + H2O <=> C22971 + Hexadecanoic acid (R13398, EC 3.-.-.-). Catalysed by GPI inositol-deacylase: PGAP1 (122499539).
2) C22971 => C22963. C22971 + H2O <=> C22963 + Ethanolamine phosphate (R13399, EC 3.1.-.-). Catalysed by ethanolamine phosphate phosphodiesterase: PGAP5 (122498142).
3) C22963 => C22964. C22963 + H2O <=> C22964 + Unsaturated fatty acid (R13394, EC 3.1.1.-). Catalysed by post-GPI attachment to proteins factor 3: PGAP3 (122502081).
4) C22964 => C22965. Reaction R13396.

Further reactions:
- 1-Phosphatidyl-D-myo-inositol => (GlcNAc)1 (Ino-P)1. UDP-N-acetyl-D-glucosamine + 1-Phosphatidyl-D-myo-inositol <=> UDP + G00143 (R05916, EC 2.4.1.198). Catalysed by phosphatidylinositol N-acetylglucosaminyltransferase subunit A: PIG-A (122502515); phosphatidylinositol N-acetylglucosaminyltransferase subunit C: PIG-C (122498090); phosphatidylinositol N-acetylglucosaminyltransferase subunit P: PIG-P (122497851).
- (GlcNAc)1 (Ino-P)1 => (GlcN)1 (Ino-P)1. G00143 + H2O <=> G00144 + Acetate (R05917, EC 3.5.1.89). Catalysed by N-acetylglucosaminylphosphatidylinositol deacetylase: PIG-L (122508931).
- (GlcN)1 (Ino(acyl)-P)1 => (GlcN)1 (Ino(acyl)-P)1 (Man)1. Dolichyl phosphate D-mannose + G00145 <=> Dolichyl phosphate + G00146 (R05919, EC 2.4.1.-). Catalysed by GPI mannosyltransferase 1 subunit M: PIG-M (122507447).
- (GlcN)1 (Ino(acyl)-P)1 (Man)2 <=> (GlcN)1 (Ino(acyl)-P)1 (Man)2 (EtN)1 (P)1. G13128 + Phosphatidylethanolamine <=> G00148 + 1,2-Diacyl-sn-glycerol (R12351, EC 2.7.-.-). Catalysed by GPI ethanolamine phosphate transferase 1: PIG-N (122498464).
- (GlcN)1 (Ino(acyl)-P)1 (Man)3 (EtN)1 (P)1 => (GlcN)1 (Ino(acyl)-P)1 (Man)3 (EtN)2 (P)2. Phosphatidylethanolamine + G00149 <=> 1,2-Diacyl-sn-glycerol + G13044 (R08107, EC 2.7.-.-). Catalysed by GPI ethanolamine phosphate transferase 3 subunit O: PIG-O (122506221).
- (GlcN)1 (Ino(acyl)-P)1 (Man)3 (EtN)2 (P)2 => (GlcN)1 (Ino(acyl)-P)1 (Man)3 (EtN)3 (P)3. Phosphatidylethanolamine + G13044 <=> 1,2-Diacyl-sn-glycerol + G13152 (R12702, EC 2.7.-.-). Catalysed by ethanolamine phosphate transferase 2 subunit G: PIG-G (122510645).
- Dolichyl phosphate D-mannose + (GlcN)1 (Ino(acyl)-P)1 (Man)3 (EtN)1 (P)1 => (GlcN)1 (Ino(acyl)-P)1 (Man)4 (EtN)1 (P)1. Dolichyl phosphate D-mannose + G00149 <=> Dolichyl phosphate + G00140 (R07129, EC 2.4.1.-). Catalysed by GPI mannosyltransferase 4: PIG-Z (122506082).
- (GlcN)1 (Ino(acyl)-P)1 (Man)4 (EtN)1 (P)1 + Phosphatidylethanolamine => (GlcN)1 (Ino(acyl)-P)1 (Man)4 (EtN)2 (P)2. Phosphatidylethanolamine + G00140 <=> 1,2-Diacyl-sn-glycerol + G00141 (R05923, EC 2.7.-.-). Catalysed by GPI ethanolamine phosphate transferase 3 subunit O: PIG-O.
- (GlcN)1 (Ino(acyl)-P)1 (Man)4 (EtN)2 (P)2 + Phosphatidylethanolamine => (GlcN)1 (Ino(acyl)-P)1 (Man)4 (EtN)3 (P)3. Phosphatidylethanolamine + G00141 <=> 1,2-Diacyl-sn-glycerol + G00151 (R05924, EC 2.7.-.-). Catalysed by ethanolamine phosphate transferase 2 subunit G: PIG-G.
- C22972 => Hexadecanoic acid + C22966. C22972 + H2O <=> C22966 + Hexadecanoic acid (R12687, EC 3.-.-.-). Catalysed by GPI inositol-deacylase: PGAP1.
- C22966 => C22967. C22966 + H2O <=> C22967 + Unsaturated fatty acid (R13395, EC 3.1.1.-). Catalysed by post-GPI attachment to proteins factor 3: PGAP3.

Other genes on the map:
- PIG-K (122499846): GPI-anchor transamidase subunit K [K05290]
- PIG-T (122501343): GPI-anchor transamidase subunit T [K05292]
- PIG-U (122511801): GPI-anchor transamidase subunit U [K05293]

Modules complete in this genome:
- GPI-anchor remodeling (M00983)
